EMBL GEMs Rhizobium larrymoorei ATCC 51759: genome-scale metabolic model of Rhizobium larrymoorei ATCC 51759
Built automatically with CarveMe from the RefSeq genome (Machado et al. 2018, PMID 30192979).

The model has 1933 reactions, 1349 metabolites and 1039 genes. Metabolites by compartment: cytosol 920, periplasm 229, extracellular space 200.
The model file names no subsystems; reactions are grouped by the subsystem or pathway that their identifiers have in BiGG, VMH, KEGG or MetaCyc, so a group may be only a fragment of its pathway.

Subsystems (reactions, genes):
- Exchange and demand reactions: 203, 0
- Transport, Inner Membrane: 155, 145
- Cofactor and Prosthetic Group Biosynthesis: 130, 106
- Cell Envelope Biosynthesis: 129, 48
- Alternate Carbon Metabolism: 125, 110
- Glycerophospholipid metabolism: 120, 22
- Nucleotide Salvage Pathway: 107, 76
- Transport, Outer Membrane Porin: 99, 3
- Transport: 92, 119
- Membrane Lipid Metabolism: 58, 34
- Inorganic Ion Transport and Metabolism: 46, 41
- Murein Recycling: 28, 23
- Arginine and proline metabolism: 25, 28
- Transport, extracellular: 24, 20
- Purine and Pyrimidine Biosynthesis: 24, 25
- Transport, Outer Membrane: 23, 3
- Glycolysis / Gluconeogenesis: 22, 25
- Reactions with no subsystem: 21, 19
- Methionine Metabolism: 20, 18
- Tyrosine, Tryptophan, and Phenylalanine Metabolism: 19, 27
- Oxidative Phosphorylation: 19, 28
- Aromatic Compounds Degradation, B Ketoadipate pathway: 17, 12
- Lipopolysaccharide Biosynthesis / Recycling: 17, 15
- Lysine metabolism: 16, 13
- PHAs Metabolism: 16, 2
- Valine, leucine, and isoleucine metabolism: 16, 13
- Histidine metabolism: 16, 16
- Folate Metabolism: 14, 8
- Pentose phosphate pathway: 14, 17
- Threonine and Lysine Metabolism: 13, 19
- Murein Biosynthesis: 12, 9
- Citric Acid Cycle: 11, 13
- Cysteine Metabolism: 11, 25
- Glycine and Serine Metabolism: 10, 11
- Membrane Metabolism: 10, 1
- Amino acids and related molecules: 9, 8
- Aromatic Compound degradation: 9, 4
- Vitamins and Cofactor Biosynthesis: 7, 5
- Alanine and Aspartate Metabolism: 7, 12
- Fatty Acid Metabolism: 7, 1
- Phosphate and sulfur: 7, 1
- 4 hydroxyphenylacetate catabolism: 6, 4
- Nucleotides and nucleic acids: 6, 6
- Pyruvate metabolism: 6, 8
- Nitrogen metabolism: 6, 6
- Valine, leucine and isoleucine degradation: 6, 5
- Carbohydrates and related molecules: 5, 3
- Sulfur metabolism: 5, 3
- Methylglyoxal Metabolism: 5, 9
- Anaplerotic Reactions: 5, 7
- NAD Metabolism: 5, 3
- Nucleotides: 4, 3
- Central Metabolism: 4, 5
- Galactose metabolism: 4, 1
- Xylan Metabolism: 4, 1
- Glutamate metabolism: 4, 7
- Tyrosine metabolism: 3, 2
- Butanoate metabolism: 3, 2
- Lysine biosynthesis: 3, 2
- Purine metabolism: 3, 1
- TCA cycle: 3, 5
- Glycerolipid metabolism: 3, 6
- Glycine, serine and threonine metabolism: 3, 1
- Fatty acid synthesis: 3, 4
- Other Amino Acid Metabolism: 3, 5
- Amino Acid Metabolism: 3, 4
- Pyrimidine metabolism: 3, 2
- Fructose and mannose metabolism: 3, 3
- Membrane bioenergetics: 3, 2
- Glyoxylate and dicarboxylate metabolism: 3, 6
- Glycine, serine, alanine, and threonine metabolism: 3, 3
- Mannan Metabolism: 3, 1
- Phenylalanine metabolism: 3, 8
- Pentose and glucuronate interconversions: 3, 3
- Aromatic Acid Breakdown: 2, 2
- Fatty Acid Degradation: 2, 3
- Propanoate metabolism: 2, 2
- Nucleotide Metabolism: 2, 2
- 1 2 Propanediol Catabolism: 2, 2
- Redox Metabolism: 2, 4
- Alternate Carbon and Nitrogen source, Amines and Polyamines Metabolism: 2, 2
- Starch and sucrose metabolism: 2, 2
- Aromatic Compounds Degradation, Toluene Pathway: 2, 2
- Riboflavin metabolism: 2, 4
- Polyprenyl Metabolism: 2, 1
- Glucan Metabolism: 2, 2
- Glyoxylate Metabolism: 2, 2
- Laminarine Metabolism: 2, 2
- Sugar Metabolism: 2, 1
- Biomass and maintenance functions: 2, 2
- Gluconeogenesis: 2, 1
- Respiration: 2, 2
- ATP-driven transport: 2, 8
- Glycogen and sucrose metabolism: 2, 2
- Benzoate degradation: 1, 2
- Urea cycle and metabolism of amino groups: 1, 1
- Lipids: 1, 1
- Coenzymes and prosthetic groups: 1, 1
- Stickland Reaction: 1, 1
- Phenylalanine, tyrosine and tryptophan biosynthesis: 1, 0
- beta-Alanine metabolism: 1, 0
- Cellulose Metabolism: 1, 1
- Other function: 1, 1
- Phenylacetyl-CoA pathway: 1, 3
- Methane metabolism: 1, 2
- Photosynthesis: 1, 0
- Glycolysis: 1, 0
- Putative Transporters: 1, 0
- One carbon pool by folate: 1, 1
- Calvin cycle/Pentose phosphate pathway: 1, 1
- Channel-type facilitator: 1, 6
- Anaplerotic Pathway: 1, 0
- Terpenoid backbone biosynthesis: 1, 1
- Inositol phosphate metabolism: 1, 2
- Inositol Metabolism: 1, 1
- Nicotinate and nicotinamide metabolism: 1, 1
- Other: 1, 0
- Glutathione metabolism: 1, 2
- Vitamin B6 metabolism: 1, 1
- Raffinose Metabolism: 1, 1
- Alternate Carbon source: 1, 1
- PEP-dependent transporter: 1, 0
- Secondary transporters: 1, 0
- Oxidoreduction of electron transfer metabolites: 1, 1
- SUCC transport: 1, 1
- Cofactor and Prosthetic Group Metabolism: 1, 3
- Thiamine metabolism: 1, 0
- Tryptophan metabolism: 1, 5
- UREA CYCLE: 1, 3
- Transport, ABC system: 1, 5

Biomass reaction Biomass reaction: 0.000215957 10-Formyltetrahydrofolate + 0.497466 L-Alanine + 0.000215957 S-Adenosyl-L-methionine + 0.286451 L-Arginine + 0.233442 L-Asparagine + 0.233442 L-Aspartate + 52.4155 ATP + 0.00504062 Calcium + 0.00504062 Chloride + 0.000557809 Coenzyme A + 9.68419e-05 Co2+ + 0.129292 CTP + 0.000686609 Cu2+ + 0.0886878 L-Cysteine + 0.0253397 DATP + 0.0261638 DCTP + 0.0261638 DGTP + 0.0253397 DTTP + 0.000215957 Flavin adenine dinucleotide oxidized + 0.00650293 Fe2+ + 0.00756142 Fe3+ + 0.254849 L-Glutamine + 0.254849 L-Glutamate + 0.59329 Glycine + 0.208303 GTP + 47.0666 H2O + 0.0917461 L-Histidine + 0.281354 L-Isoleucine + 0.189029 Potassium + 0.436303 L-Leucine + 0.332324 L-Lysine + 0.148832 L-Methionine + 0.00840103 Magnesium + 0.000215957 5,10-Methylenetetrahydrofolate + 0.000669178 Mn2+ + 9.68419e-05 Menaquinol 8 + 0.00177318 Nicotinamide adenine dinucleotide + 0.000432883 Nicotinamide adenine dinucleotide phosphate + 0.179414 L-Phenylalanine + 0.214074 L-Proline + 0.000215957 Pyridoxal 5'-phosphate + 0.000215957 Riboflavin + 0.208977 L-Serine + 0.004201 Sulfate + 0.000215957 5,6,7,8-Tetrahydrofolate + 0.000215957 Thiamine diphosphate + 0.245675 L-Threonine + 0.0550478 L-Tryptophan + 0.133541 L-Tyrosine + 0.0968419 Undecaprenyl-diphospho-N-acetylmuramoyl-(N-acetylglucosamine)-L-ala-D-glu-meso-2,6-diaminopimeloyl-D-ala-D-ala + 0.139553 UTP + 0.409798 L-Valine + 0.000330231 Zinc => 52.2462 ADP + 52.2462 H+ + 52.242 Phosphate + 0.749462 Diphosphate